Organism: Pseudarthrobacter enclensis. Proteins placed by automatic annotation (unreviewed entries).

Member: UDP-glucose--hexose-1-phosphate uridylyltransferase (EC 2.7.7.12). Genes: AS031_13445 (A0A0V8IJR0)
  alpha-D-galactose 1-phosphate + UDP-alpha-D-glucose = alpha-D-glucose 1-phosphate + UDP-alpha-D-galactose [RHEA:13989]
Member: UDP-glucose 4-epimerase (EC 5.1.3.2). Genes: AS031_01220 (A0A0V8IV96), AS031_03020 (A0A0V8IW29)
  UDP-alpha-D-glucose = UDP-alpha-D-galactose [RHEA:22168]

Pathway: galactose metabolism (carbohydrate metabolism) in Pseudarthrobacter enclensis.
